Protein homeostasis > protein quality control > ER Quality Control (ERQC) machinery > calnexin/calreticulin chaperone system > UDP-glucose glycoprotein glucosyltransferase (UGGT)
Digitaria exilis, MapMan bin assignment (PLAZA 5.0)

Identifier: 19.1.1.1.2
Parent bin: Protein homeostasis > protein quality control > ER Quality Control (ERQC) machinery > calnexin/calreticulin chaperone system

Genes assigned to this bin (2):
- Dexi9A01G0020760
- Dexi9B01G0020330
